# Bacterial chemotaxis - Hahella chejuensis
KEGG pathway hch02030
Organism: Hahella chejuensis (Prokaryotes > Bacteria > other Gammaproteobacteria > Hahella)
The steps and any description are KEGG's general ones. This genome's genes are matched to them by orthology.
Class: Cellular Processes > Cell motility

Chemotaxis is the process by which cells sense chemical gradients in their environment and then move towards more favorable conditions. In chemotaxis, events at the receptors control autophosphorylation of the CheA histidine kinase, and the phosphohistidine is the substrate for the response regulator CheY, which catalyzes the transfer of the phosphoryl group to a conserved aspartate. The resulting CheY-P can interact with the switch mechanism in the motor. This interaction causes a change in behavior, such as in direction or speed of rotation of flagella.

Interactions and regulation (reference wiring, genes placed by orthology):
* Key: -> activation, -| inhibition, => induced expression, =| repressed expression, --- binding, -+- dissociation, ..> indirect effect, -/- lost interaction, ... state change.
* HCH_00455 [cheA] group (HCH_00455 [cheA], HCH_03709 [cheA], HCH_03847 [cheA], HCH_05168 [cheA]) -> HCH_03711 [cheY] group (HCH_03711 [cheY], HCH_00454 [cheY], HCH_05170 [cheY], HCH_00672 [cheY]); HCH_00463 [cheB] group (HCH_00463 [cheB], HCH_03703 [cheB], HCH_03846 [cheB], HCH_05166 [cheB]); HCH_04719 [cheV]/HCH_04764 [cheV] (phosphorylation)
* HCH_00463 [cheB] group -> HCH_00449 [mcp] group (HCH_00449 [mcp], HCH_04325 [mcp], HCH_02458 [mcp], HCH_01925 [mcp], HCH_02587 [mcp], HCH_03462 [mcp], HCH_04809 [mcp], HCH_04850 [mcp], HCH_04875 [mcp], HCH_00084 [mcp], HCH_00457 [mcp], HCH_00458 [mcp], HCH_01751 [mcp], HCH_01935 [mcp], HCH_03096 [mcp], HCH_03368 [mcp], HCH_03747 [mcp], HCH_03707 [mcp], HCH_04659 [mcp], HCH_04955 [mcp], HCH_06300 [mcp]); HCH_03107 [aer] (demethylation, inhibition)
* HCH_03107 [aer] -> the complex of HCH_00459 [cheW] group (HCH_00459 [cheW], HCH_03706 [cheW], HCH_05161 [cheW], HCH_05162 [cheW], HCH_00456 [cheW], HCH_03849 [cheW], HCH_03851 [cheW]) + HCH_00455 [cheA] group
* HCH_00449 [mcp] group -> the complex of HCH_00459 [cheW] group + HCH_00455 [cheA] group
* HCH_03711 [cheY] group ..> the complex of fliN2/fliN1 + fliM + fliG
* HCH_03711 [cheY] group -+- HCH_00673 [cheC]/HCH_03355 [cheC]
* HCH_00673 [cheC]/HCH_03355 [cheC] --- HCH_03704 [cheD]/HCH_00462 [cheD]
* HCH_03704 [cheD]/HCH_00462 [cheD] -> HCH_00449 [mcp] group; HCH_03107 [aer]
* the complex of fliN2/fliN1 + fliM + fliG ..> the complex of motA group (motA, HCH_05394 [motA], HCH_05863 [motA], HCH_05165 [motA]) + motB group (motB, HCH_05393 [motB], HCH_05862 [motB], HCH_05164 [motB])
* HCH_03705 [cheR] group (HCH_03705 [cheR], HCH_03850 [cheR], HCH_04717 [cheR], HCH_00461 [cheR]) -> HCH_00449 [mcp] group; HCH_03107 [aer] (methylation, inhibition)
* HCH_05169 [cheZ] -| HCH_03711 [cheY] group (dephosphorylation)
* fliN2/fliN1 -| HCH_03711 [cheY] group (dephosphorylation)
* Maltose -> HCH_00440 [malE]/HCH_00538 [malE]
* D-Ribose -> HCH_02467 [rbsB]/HCH_06819 [rbsB]/HCH_02923 [rbsB]

Genes:
* HCH_00449: Methyl-accepting chemotaxis protein [K03406]
* HCH_04325: Methyl-accepting chemotaxis protein [K03406]
* HCH_02458: Methyl-accepting chemotaxis protein [K03406]
* HCH_01925: Methyl-accepting chemotaxis protein [K03406]
* HCH_02587: Methyl-accepting chemotaxis protein [K03406]
* HCH_03462: Methyl-accepting chemotaxis protein [K03406]
* HCH_04809: Methyl-accepting chemotaxis protein [K03406]
* HCH_04850: Methyl-accepting chemotaxis protein [K03406]
* HCH_04875: Methyl-accepting chemotaxis protein [K03406]
* HCH_00084: Methyl-accepting chemotaxis protein [K03406]
* HCH_00457: Methyl-accepting chemotaxis protein [K03406]
* HCH_00458: Methyl-accepting chemotaxis protein [K03406]
* HCH_01751: Methyl-accepting chemotaxis protein [K03406]
* HCH_01935: Methyl-accepting chemotaxis protein [K03406]
* HCH_03096: FOG: PAS/PAC domain [K03406]
* HCH_03368: Methyl-accepting chemotaxis protein [K03406]
* HCH_03747: Methyl-accepting chemotaxis protein [K03406]
* HCH_03707: Methyl-accepting chemotaxis protein [K03406]
* HCH_04659: Methyl-accepting chemotaxis protein [K03406]
* HCH_04955: Methyl-accepting chemotaxis protein [K03406]
* HCH_06300: Methyl-accepting chemotaxis protein [K03406]
* HCH_03107: FOG: PAS/PAC domain [K03776]
* HCH_00440: Maltose-binding periplasmic protein/domains [K10108]
* HCH_00538: Maltose-binding periplasmic protein/domains [K10108]
* HCH_02467: ABC-type sugar transport system, periplasmic component [K10439]
* HCH_06819: ABC-type sugar transport system, periplasmic component [K10439]
* HCH_02923: ABC-type sugar transport system, periplasmic component [K10439]
* HCH_00455: Chemotaxis protein histidine kinase and related kinase [K03407; EC 2.7.13.3]
* HCH_03709: Chemotaxis protein histidine kinase and related kinase [K03407; EC 2.7.13.3]
* HCH_03847: Chemotaxis protein histidine kinase and related kinase [K03407; EC 2.7.13.3]
* HCH_05168: Chemotaxis protein histidine kinase and related kinase [K03407; EC 2.7.13.3]
* HCH_00459: Chemotaxis signal transduction protein [K03408]
* HCH_03706: Chemotaxis signal transduction protein [K03408]
* HCH_05161: Chemotaxis signal transduction protein [K03408]
* HCH_05162: protein containing CheW-like domain [K03408]
* HCH_00456: Chemotaxis signal transduction protein [K03408]
* HCH_03849: Chemotaxis signal transduction protein [K03408]
* HCH_03851: Chemotaxis signal transduction protein [K03408]
* HCH_03711: FOG: CheY-like receiver [K03413]
* HCH_00454: FOG: CheY-like receiver [K03413]
* HCH_05170: FOG: CheY-like receiver [K03413]
* HCH_00672: FOG: CheY-like receiver [K03413]
* HCH_00673: Chemotaxis protein CheC, inhibitor of MCP methylation [K03410]
* HCH_03355: Chemotaxis protein CheC, inhibitor of MCP methylation [K03410]
* HCH_05169: Chemotaxis protein [K03414]
* HCH_00463: Chemotaxis response regulator containing a CheY-like receiver domain and a methylesterase domain [K03412; EC 3.1.1.61, 3.5.1.44]
* HCH_03703: Chemotaxis response regulator containing a CheY-like receiver domain and a methylesterase domain [K03412; EC 3.1.1.61, 3.5.1.44]
* HCH_03846: Chemotaxis response regulator containing a CheY-like receiver domain and a methylesterase domain [K03412; EC 3.1.1.61, 3.5.1.44]
* HCH_05166: Chemotaxis response regulator containing a CheY-like receiver domain and a methylesterase domain [K03412; EC 3.1.1.61, 3.5.1.44]
* HCH_04719: Chemotaxis signal transduction protein [K03415]
* HCH_04764: Chemotaxis signal transduction protein [K03415]
* HCH_03704: Chemotaxis protein, stimulates methylation of MCP protein [K03411; EC 3.5.1.44]
* HCH_00462: Chemotaxis protein, stimulates methylation of MCP protein [K03411; EC 3.5.1.44]
* HCH_03705: Methylase of chemotaxis methyl-accepting protein [K00575; EC 2.1.1.80]
* HCH_03850: Methylase of chemotaxis methyl-accepting protein [K00575; EC 2.1.1.80]
* HCH_04717: Methylase of chemotaxis methyl-accepting protein [K00575; EC 2.1.1.80]
* HCH_00461: Methylase of chemotaxis methyl-accepting protein [K00575; EC 2.1.1.80]
* fliG (HCH_05192): flagellar motor switch protein FliG [K02410]
* fliM (HCH_05181): flagellar motor switch protein FliM [K02416]
* fliN2 (HCH_05180): flagellar motor switch protein [K02417]
* fliN1 (HCH_04069): flagellar motor switch protein [K02417]
* HCH_05394: Flagellar motor component [K02556]
* HCH_05863: Flagellar motor component [K02556]
* HCH_05165: Flagellar motor component [K02556]
* motA (HCH_00038): Flagellar motor component [K02556]
* HCH_05393: Flagellar motor protein [K02557]
* HCH_05862: Flagellar motor protein [K02557]
* HCH_05164: Flagellar motor protein [K02557]
* motB (HCH_00039): Flagellar motor protein [K02557]
